# Protein translocation > chloroplast > thylakoid membrane SRP insertion system > SRP receptor protein (cpFtsY)

Organism: Magnolia biondii
Source: MapMan bin assignment (PLAZA 5.0)

Genes assigned to this bin (1):
- MBI04_g04729_MAGBIO

Identifier: 23.1.7.4
Parent bin: Protein translocation > chloroplast > thylakoid membrane SRP insertion system
